Regulon: AALP_AA8G356500 targets
Species: Arabis alpina
Database: PlantRegMap
Method: promoter scan with the factor's binding motif, no further support

Genes with the motif in their promoter (281):
AALP_AA5G007500, AALP_AAs67539U000500, AALP_AAs58048U000500, AALP_AA2G200900, AALP_AA3G131500, AALP_AA4G240500, AALP_AA1G106400, AALP_AA7G059400, AALP_AA1G178700, AALP_AAs39140U000400, AALP_AA8G321000, AALP_AA6G113000, AALP_AA4G173000, AALP_AA8G226800, AALP_AA6G250500, AALP_AA2G028800, AALP_AA2G073800, AALP_AA5G010700, AALP_AA8G001400, AALP_AA4G236000, AALP_AA6G233200, AALP_AA5G136900, AALP_AA7G175800, AALP_AA1G119700, AALP_AA4G236100,
AALP_AA4G240000, AALP_AA6G064200, AALP_AA6G166400, AALP_AA3G280800, AALP_AA6G002700, AALP_AAs72355U000600, AALP_AA3G303100, AALP_AA4G069800, AALP_AA4G203000, AALP_AA1G064200, AALP_AAs60132U000100, AALP_AA3G317700, AALP_AAs70657U000200, AALP_AA4G211400, AALP_AA1G027700, AALP_AA7G178000, AALP_AA6G130700, AALP_AA5G116500, AALP_AA2G009500, AALP_AA4G044600, AALP_AA8G229300, AALP_AA8G444000, AALP_AA6G185300, AALP_AA2G241900, AALP_AA7G275900,
AALP_AA1G335400, AALP_AA3G339100, AALP_AA6G048000, AALP_AA7G164900, AALP_AA8G272000, AALP_AA6G079300, AALP_AA5G108700, AALP_AA3G286900, AALP_AA8G330100, AALP_AAs60350U000100, AALP_AA4G085000, AALP_AA6G098300, AALP_AA8G318300, AALP_AAs50802U000100, AALP_AA6G112400, AALP_AA6G177400, AALP_AA4G115700, AALP_AA6G075400, AALP_AA1G079200, AALP_AA4G009300, AALP_AA2G259700, AALP_AAs40681U000100, AALP_AA3G290500, AALP_AA1G349500, AALP_AA7G220300,
AALP_AAs60351U000100, AALP_AA1G242400, AALP_AA6G079200, AALP_AA6G033000, AALP_AA5G191100, AALP_AA5G058500, AALP_AAs39140U000500, AALP_AA6G354700, AALP_AA8G108300, AALP_AAs67142U000100, AALP_AA5G177600, AALP_AA8G045800, AALP_AA5G198800, AALP_AA5G178900, AALP_AA6G054600, AALP_AA4G151000, AALP_AA6G041000, AALP_AA1G104000, AALP_AA7G085700, AALP_AA5G006700, AALP_AA5G025100, AALP_AAs68745U000800, AALP_AA3G290800, AALP_AA3G149700, AALP_AA1G043700,
AALP_AA6G264500, AALP_AA2G058100, AALP_AAs67875U000300, AALP_AAs43732U000100, AALP_AA5G198900, AALP_AA2G194400, AALP_AA2G151800, AALP_AA6G199900, AALP_AA6G115200, AALP_AA1G293100, AALP_AA5G005200, AALP_AAs71129U000200, AALP_AA1G147900, AALP_AA6G238900, AALP_AA6G075500, AALP_AA6G235200, AALP_AA2G141200, AALP_AA8G332400, AALP_AAs44593U000100, AALP_AA8G509800, AALP_AAs56901U000200, AALP_AA7G026300, AALP_AA6G032800, AALP_AA8G254800, AALP_AAs58574U000200,
AALP_AA7G036300, AALP_AA6G329400, AALP_AA1G250900, AALP_AA8G160100, AALP_AA2G173900, AALP_AA4G252500, AALP_AA3G045200, AALP_AA6G073500, AALP_AA8G509700, AALP_AA1G262900, AALP_AA3G040700, AALP_AA5G102200, AALP_AA8G156500, AALP_AA7G165400, AALP_AA2G062300, AALP_AA3G263800, AALP_AA8G072300, AALP_AA5G196900, AALP_AA6G142000, AALP_AA7G003100, AALP_AA7G276500, AALP_AA6G098800, AALP_AA2G243000, AALP_AA3G208400, AALP_AA8G157200,
AALP_AA1G077300, AALP_AAs43016U000500, AALP_AA5G105500, AALP_AA6G061900, AALP_AA8G129300, AALP_AA2G180300, AALP_AA2G084300, AALP_AA3G186900, AALP_AA6G230600, AALP_AA3G003700, AALP_AAs67539U000100, AALP_AA8G146000, AALP_AAs73006U000200, AALP_AA5G233700, AALP_AA2G182000, AALP_AA6G111200, AALP_AA6G128600, AALP_AA6G297500, AALP_AA8G161200, AALP_AA8G209000, AALP_AA5G162700, AALP_AA1G315500, AALP_AA3G325300, AALP_AA2G181300, AALP_AA3G108900,
AALP_AAs58969U000100, AALP_AA8G322600, AALP_AA8G007900, AALP_AA3G057400, AALP_AA8G444800, AALP_AA7G071200, AALP_AA1G021800, AALP_AA5G129400, AALP_AA7G072700, AALP_AA4G180400, AALP_AA2G071900, AALP_AA4G132000, AALP_AA4G268000, AALP_AAs45078U000700, AALP_AA4G009600, AALP_AA5G127100, AALP_AA3G058700, AALP_AA2G188600, AALP_AA2G138500, AALP_AA3G317000, AALP_AA2G247800, AALP_AA2G216200, AALP_AA6G220400, AALP_AA8G052400, AALP_AA2G057400,
AALP_AA7G244000, AALP_AA8G332500, AALP_AA3G181800, AALP_AA2G132900, AALP_AA7G256600, AALP_AA3G276400, AALP_AAs51035U000100, AALP_AA2G040500, AALP_AA5G111600, AALP_AA5G270600, AALP_AA1G290300, AALP_AA2G127700, AALP_AA8G414200, AALP_AA2G085000, AALP_AA5G128900, AALP_AA5G148200, AALP_AA1G303900, AALP_AA1G254700, AALP_AA3G239300, AALP_AA1G249400, AALP_AA6G150700, AALP_AA4G082000, AALP_AAs60104U000300, AALP_AA6G019400, AALP_AA8G514700,
AALP_AA8G217500, AALP_AA2G244300, AALP_AA5G042000, AALP_AA6G330700, AALP_AA5G079100, AALP_AA7G139000, AALP_AA8G394100, AALP_AA3G030100, AALP_AA1G137700, AALP_AA3G240100, AALP_AA2G240600, AALP_AA8G514100, AALP_AA2G096800, AALP_AA7G088500, AALP_AA6G013900, AALP_AA8G368000, AALP_AA1G335900, AALP_AA7G268600, AALP_AA3G231300, AALP_AAs51563U000100, AALP_AA5G084600, AALP_AA4G210900, AALP_AA7G184500, AALP_AA8G182900, AALP_AA4G269000,
AALP_AA5G046000, AALP_AA3G320800, AALP_AA2G142500, AALP_AA3G264500, AALP_AA3G013400, AALP_AAs61185U000200, AALP_AA8G188600, AALP_AA2G154000, AALP_AA5G163900, AALP_AA5G291300, AALP_AA2G182900, AALP_AA8G006200, AALP_AA3G019500, AALP_AA6G222100, AALP_AA2G163700, AALP_AA3G046500, AALP_AAs58048U000700, AALP_AA3G259400, AALP_AA3G276200, AALP_AA1G226400, AALP_AA8G362300, AALP_AA6G037200, AALP_AA8G053000, AALP_AA2G232600, AALP_AA7G113100,
AALP_AA1G190300, AALP_AA3G346500, AALP_AA6G032300, AALP_AA1G168000, AALP_AA6G162500, AALP_AA7G102300
